Organism: Gossypium hirsutum
Source: MapMan bin assignment (PLAZA 5.0)

Genes assigned to this bin (4):
Gohir.A02G148000 Gohir.A11G210700 Gohir.D03G032400 Gohir.D11G212400

MapMan bin: Cellular respiration > oxidative phosphorylation > cytochrome c oxidase complex > core components > component COX6a
Identifier: 2.4.5.1.6
Parent bin: Cellular respiration > oxidative phosphorylation > cytochrome c oxidase complex > core components
